Protein modification > glycosylation > N-linked glycosylation > oligosaccharyl transferase (OST) complex
Solanum lycopersicum, MapMan bin assignment (PLAZA 5.0)

Identifier: 18.1.1.5
Parent bin: Protein modification > glycosylation > N-linked glycosylation
Child terms with annotated genes: Protein modification > glycosylation > N-linked glycosylation > oligosaccharyl transferase (OST) complex > component OST1 (1); Protein modification > glycosylation > N-linked glycosylation > oligosaccharyl transferase (OST) complex > component OST2 (1); Protein modification > glycosylation > N-linked glycosylation > oligosaccharyl transferase (OST) complex > component OST3/6 (3); Protein modification > glycosylation > N-linked glycosylation > oligosaccharyl transferase (OST) complex > component DGL1 (1); Protein modification > glycosylation > N-linked glycosylation > oligosaccharyl transferase (OST) complex > component HAP6 (2); Protein modification > glycosylation > N-linked glycosylation > oligosaccharyl transferase (OST) complex > component STT3 (2)

Protein modification > glycosylation > N-linked glycosylation > oligosaccharyl transferase (OST) complex > component OST1 (1):
Solyc04g082670.4

Protein modification > glycosylation > N-linked glycosylation > oligosaccharyl transferase (OST) complex > component OST2 (1):
- DAD1 (dad-1 protein)

Protein modification > glycosylation > N-linked glycosylation > oligosaccharyl transferase (OST) complex > component OST3/6 (3):
LOC101256748, LOC101261758, Solyc02g080180.1

Protein modification > glycosylation > N-linked glycosylation > oligosaccharyl transferase (OST) complex > component DGL1 (1):
- LOC101245405 (dolichyl-diphosphooligosaccharide--protein glycosyltransferase subunit)

Protein modification > glycosylation > N-linked glycosylation > oligosaccharyl transferase (OST) complex > component HAP6 (2):
- Solyc07g014700.4
- LOC101265028 (dolichyl-diphosphooligosaccharide--protein glycosyltransferase subunit 2)

Protein modification > glycosylation > N-linked glycosylation > oligosaccharyl transferase (OST) complex > component STT3 (2):
LOC101256652, LOC101259924
